Methylglyoxal degradation in Listeria grandensis FSL F6-0971

Class: Secondary metabolite metabolism. Proteins placed by automatic annotation (unreviewed entries).

Other members. Genes: PGRAN_14797 (W7BAR4)
